A KEGG organism pathway
Organism: Acinetobacter schindleri (Prokaryotes > Bacteria > other Gammaproteobacteria > Acinetobacter)
Projected from a reference pathway through KEGG orthologs, so not all of it need apply to this organism.
Only part of this genome's gene assignments is listed here.

## Genes
ppk (AsACE_CH00796): polyphosphate kinase [K00937; EC 2.7.4.1]
pnp (AsACE_CH00288): polyribonucleotide nucleotidyltransferase [K00962; EC 2.7.7.8]
pcnB (AsACE_CH00528): poly(A) polymerase [K00970; EC 2.7.7.19]
eno (AsACE_CH01599): enolase 1/2/3 [K01689; EC 4.2.1.11]
rho (AsACE_CH00577): transcription termination factor Rho [K03628]
AsACE_CH01735: Like-Sm ribonucleoprotein (LSM) domain-containing protein [K03666]
rhlB (AsACE_CH01067): ATP-dependent RNA helicase RhlB [K03732; EC 5.6.2.7]
dnaK (AsACE_CH00017): molecular chaperone DnaK [K04043]
groEL (AsACE_CH00848): chaperonin GroEL [K04077; EC 5.6.1.7]
rppH (AsACE_CH00370): putative (di)nucleoside polyphosphate hydrolase [K08311; EC 3.6.1.-]
rnr (AsACE_CH02463): ribonuclease R [K12573; EC 3.1.13.1]

Name of this pathway: RNA degradation - Acinetobacter schindleri
KEGG pathway asj03018
Class: Genetic Information Processing > Folding, sorting and degradation
